A KEGG organism pathway
Organism: Terrisporobacter glycolicus (Prokaryotes > Bacteria > Clostridia > Terrisporobacter)
Projected from a reference pathway through KEGG orthologs, so not all of it need apply to this organism.

[Reactions]
* trans-Cinnamate => Phenylpropanoate. Phenylpropanoate + NAD+ <=> trans-Cinnamate + NADH + H+ (R02252, EC 1.3.1.31). Catalysed by 2-enoate reductase: L0P85_08200.
* Phenylacetyl-CoA => Phenylacetic acid. Phenylacetyl-CoA + H2O <=> Phenylacetic acid + CoA (R09840, EC 3.1.2.-). Catalysed by acyl-CoA thioesterase: L0P85_15250.
* Phenylpyruvate <=> L-Phenylalanine. L-Phenylalanine + 2-Oxoglutarate <=> Phenylpyruvate + L-Glutamate (R00694, EC 2.6.1.1, 2.6.1.57, 2.6.1.9). Catalysed by aspartate aminotransferase: L0P85_17930, L0P85_05260, L0P85_12375; histidinol-phosphate aminotransferase: hisC (L0P85_10700); aromatic-amino-acid transaminase: L0P85_16150.
* 2-Phenylacetamide => Phenylacetic acid. 2-Phenylacetamide + H2O <=> Phenylacetic acid + Ammonia (R02540, EC 3.5.1.4). Catalysed by amidase: L0P85_12030.
* L-Phenylalanine => 2-Phenylacetamide. L-Phenylalanine + Oxygen <=> 2-Phenylacetamide + CO2 (R00698, EC 1.11.1.21). Catalysed by catalase-peroxidase: katG (L0P85_11310).

[Compounds on the reference map, across all species]
Pyruvate; Acetyl-CoA; Succinate; L-Phenylalanine; L-Tyrosine; Acetaldehyde; Succinyl-CoA; Fumarate; Phenylpyruvate; trans-Cinnamate; Benzoyl-CoA; Phenylacetyl-CoA; 2-Hydroxy-2,4-pentadienoate; Phenylacetaldehyde; 4-Hydroxyphenylacetate; 3-(2-Hydroxyphenyl)propanoate; trans-2-Hydroxycinnamate; alpha-Oxo-benzeneacetic acid; 3-Oxoadipyl-CoA; D-Phenylalanine; 2-Phenylacetamide; 2-Hydroxy-3-phenylpropenoate; N-Acetyl-L-phenylalanine; 4-Hydroxy-2-oxopentanoate; 3-(2,3-Dihydroxyphenyl)propanoate; Phenylacetylglutamine; 2-Hydroxy-6-oxonona-2,4-diene-1,9-dioate; Phenethylamine; 3-Hydroxyphenylacetate; Phenylacetylglycine; Phenyllactate; Phenylpropanoate; 2-Hydroxyphenylacetate; Phenylethyl alcohol; 2,6-Dihydroxyphenylacetate; Phenylacetic acid; 3-(3-Hydroxyphenyl)propanoic acid; cis-3-(Carboxy-ethyl)-3,5-cyclo-hexadiene-1,2-diol; trans-3-Hydroxycinnamate; cis-3-(3-Carboxyethenyl)-3,5-cyclohexadiene-1,2-diol; trans-2,3-Dihydroxycinnamate; 2-Hydroxy-6-ketononatrienedioate; 5-Carboxy-2-pentenoyl-CoA; (3S)-3-Hydroxyadipyl-CoA; Phenylglyoxylyl-CoA; 3-Oxo-5,6-dehydrosuberyl-CoA; 3-Oxo-5,6-dehydrosuberyl-CoA semialdehyde; 2-Oxepin-2(3H)-ylideneacetyl-CoA; 2-(1,2-Epoxy-1,2-dihydrophenyl)acetyl-CoA

This pathway is Phenylalanine metabolism - Terrisporobacter glycolicus.
KEGG pathway tgc00360
Class: Metabolism > Amino acid metabolism

[Related pathways]
* Glycolysis / Gluconeogenesis; Citrate cycle (TCA cycle); Tyrosine metabolism; Benzoate degradation; Phenylalanine, tyrosine and tryptophan biosynthesis; Styrene degradation
